Glycogen biosynthesis in Formosa sediminum

Class: Glycan biosynthesis. Proteins placed by automatic annotation (unreviewed entries).

Member: starch synthase (EC 2.4.1.21). Genes: glgA (FNB79_04005, A0A516GNU3)
  [(1->4)-alpha-D-glucosyl](n) + ADP-alpha-D-glucose = [(1->4)-alpha-D-glucosyl](n+1) + ADP + H(+) [RHEA:18189]
Other members. Genes: glgB (FNB79_04015, A0A516GNU0)
